Streptomycin biosynthesis - Mesobacillus subterraneus
KEGG pathway msut00521
Organism: Mesobacillus subterraneus (Prokaryotes > Bacteria > Bacilli > Mesobacillus)
Derived from the reference map by orthology, which does not show that the pathway is active here.
Class: Metabolism > Biosynthesis of other secondary metabolites

dTDP-L-Rha biosynthesis, Glc-1P => dTDP-L-Rha (module M00793, partly present)
1. D-Glucose 1-phosphate => dTDP-glucose. dTTP + D-Glucose 1-phosphate <=> Diphosphate + dTDP-glucose (R02328, EC 2.7.7.24). Catalysed by glucose-1-phosphate thymidylyltransferase: rfbA (LC048_00130).
2. dTDP-glucose => dTDP-4-oxo-6-deoxy-D-glucose. dTDP-glucose <=> dTDP-4-oxo-6-deoxy-D-glucose + H2O (R06513, EC 4.2.1.46). Catalysed by dTDP-glucose 4,6-dehydratase: rfbB (LC048_00135).
3. dTDP-4-oxo-6-deoxy-D-glucose => dTDP-4-dehydro-beta-L-rhamnose. Reaction R06514. No gene is listed for this step.
4. dTDP-4-dehydro-beta-L-rhamnose => dTDP-L-rhamnose. Reaction R02777. No gene is listed for this step.

Further reactions
- D-Glucose 1-phosphate <=> D-Glucose 6-phosphate (R08639, EC 5.4.2.2). Catalysed by phosphoglucomutase: LC048_16215.
- 1D-myo-Inositol 3-phosphate => myo-Inositol. 1D-myo-Inositol 3-phosphate + H2O <=> myo-Inositol + Orthophosphate (R01187, EC 3.1.3.25). Catalysed by myo-inositol-1(or 4)-monophosphatase: LC048_14000.
- D-Glucose => D-Glucose 6-phosphate. ATP + D-Glucose <=> ADP + D-Glucose 6-phosphate (R00299, EC 2.7.1.2). Catalysed by glucokinase: LC048_05360.
